Organism: Rubrivivax rivuli. Proteins placed by automatic annotation (unreviewed entries).

Sub-pathway: protein N(6)-(lipoyl)lysine from octanoyl-[acyl-carrier-protein]
Step 1 of 2: lipoyl(octanoyl) transferase (EC 2.3.1.181). Genes: lipB (EOE66_17040, A0A437RC77)
  octanoyl-[ACP] + L-lysyl-[protein] = N(6)-octanoyl-L-lysyl-[protein] + holo-[ACP] + H(+) [RHEA:17665]
Step 2 of 2: lipoyl synthase (EC 2.8.1.8). Genes: lipA (EOE66_17045, A0A437RC69)
  [[Fe-S] cluster scaffold protein carrying a second [4Fe-4S](2+) cluster] + N(6)-octanoyl-L-lysyl-[protein] + 2 oxidized [2Fe-2S]-[ferredoxin] + 2 S-adenosyl-L-methionine + 4 H(+) = [[Fe-S] cluster scaffold protein] + N(6)-[(R)-dihydrolipoyl]-L-lysyl-[protein] + 4 Fe(3+) + 2 hydrogen sulfide + 2 5'-deoxyadenosine + 2 L-methionine + 2 reduced [2Fe-2S]-[ferredoxin] [RHEA:16585]

Pathway: protein lipoylation via endogenous pathway (protein modification) in Rubrivivax rivuli.
